4-aminobutanoate degradation in Sordaria macrospora k-hell

Class: Amino-acid degradation. Proteins placed by automatic annotation (unreviewed entries).

Member: succinate-semialdehyde dehydrogenase (NAD(+)) (EC 1.2.1.24); succinate-semialdehyde dehydrogenase [NAD(P)(+)] (EC 1.2.1.16); succinate-semialdehyde dehydrogenase (NADP(+)) (EC 1.2.1.79). Genes: SMAC_00212 (F7VKG9)
  succinate semialdehyde + NAD(+) + H2O = succinate + NADH + 2 H(+) [RHEA:13217]
  succinate semialdehyde + NADP(+) + H2O = succinate + NADPH + 2 H(+) [RHEA:13213]
